Pathway: Amino sugar and nucleotide sugar metabolism - Pyrenophora tritici-repentis
KEGG pathway ptrr00520
Organism: Pyrenophora tritici-repentis (Eukaryotes > Fungi > Ascomycetes > Dothideomycetes)
Projected from a reference pathway through KEGG orthologs, so not all of it need apply to this organism.
Class: Metabolism > Glycan biosynthesis and metabolism

## UDP-GlcNAc biosynthesis, eukaryotes, Fru-6P => UDP-GlcNAc (module M00892, complete in this genome)
Step 1: D-Fructose 6-phosphate => D-Glucosamine 6-phosphate. L-Glutamine + D-Fructose 6-phosphate <=> L-Glutamate + D-Glucosamine 6-phosphate (R00768, EC 2.6.1.16). Catalysed by glutamine---fructose-6-phosphate transaminase (isomerizing): PtrM4_032050 (6347033).
Step 2: D-Glucosamine 6-phosphate => N-Acetyl-D-glucosamine 6-phosphate. Acetyl-CoA + D-Glucosamine 6-phosphate <=> CoA + N-Acetyl-D-glucosamine 6-phosphate (R02058, EC 2.3.1.4). Catalysed by glucosamine-phosphate N-acetyltransferase: PtrM4_111160 (6343609).
Step 3: N-Acetyl-D-glucosamine 6-phosphate <=> N-Acetyl-alpha-D-glucosamine 1-phosphate (R08193, EC 5.4.2.3). Catalysed by phosphoacetylglucosamine mutase: PtrM4_146270 (6346884).
Step 4: N-Acetyl-alpha-D-glucosamine 1-phosphate => UDP-N-acetyl-alpha-D-glucosamine. UTP + N-Acetyl-alpha-D-glucosamine 1-phosphate <=> Diphosphate + UDP-N-acetyl-alpha-D-glucosamine (R00416, EC 2.7.7.23). Catalysed by UDP-N-acetylglucosamine/UDP-N-acetylgalactosamine diphosphorylase: PtrM4_115440 (6342870).

## UDP-Glc biosynthesis, Glc => UDP-Glc (module M00549, complete in this genome)
Step 1: alpha-D-Glucose => alpha-D-Glucose 6-phosphate. ATP + alpha-D-Glucose <=> ADP + alpha-D-Glucose 6-phosphate (R01786, EC 2.7.1.1). Catalysed by hexokinase: PtrM4_110660 (6343656), PtrM4_047360 (6344528), PtrM4_151150 (6346435), PtrM4_001450 (6349764).
Step 2: alpha-D-Glucose 6-phosphate <=> D-Glucose 1-phosphate. D-Glucose 1-phosphate <=> alpha-D-Glucose 6-phosphate (R00959, EC 5.4.2.2). Catalysed by phosphoglucomutase: PtrM4_023830 (6339178), PtrM4_146590 (6346852).
Step 3: D-Glucose 1-phosphate <=> UDP-glucose. UTP + D-Glucose 1-phosphate <=> Diphosphate + UDP-glucose (R00289, EC 2.7.7.9). Catalysed by UTP--glucose-1-phosphate uridylyltransferase: PtrM4_082380 (6348426).

## GDP-Man biosynthesis, Man => GDP-Man (module M01015, complete in this genome)
Step 1: D-Mannose => D-Mannose 6-phosphate. ATP + D-Mannose <=> ADP + D-Mannose 6-phosphate (R01326, EC 2.7.1.1). Catalysed by hexokinase: PtrM4_110660, PtrM4_047360, PtrM4_151150, PtrM4_001450.
Step 2: D-Mannose 6-phosphate <=> D-Mannose 1-phosphate (R01818, EC 5.4.2.8). Catalysed by phosphomannomutase: PtrM4_063980 (6341038).
Step 3: D-Mannose 1-phosphate <=> GDP-mannose. GTP + D-Mannose 1-phosphate <=> Diphosphate + GDP-mannose (R00885, EC 2.7.7.13). Catalysed by mannose-1-phosphate guanylyltransferase: PtrM4_019110 (6339527), PtrM4_019240 (6339587).

## UDP-Gal biosynthesis, Gal => UDP-Gal (module M00554, complete in this genome)
Step 1: alpha-D-Galactose => alpha-D-Galactose 1-phosphate. ATP + alpha-D-Galactose <=> ADP + alpha-D-Galactose 1-phosphate (R01092, EC 2.7.1.6). Catalysed by galactokinase: PtrM4_146050 (6346901).
Step 2: alpha-D-Galactose 1-phosphate <=> UDP-alpha-D-galactose. UDP-glucose + alpha-D-Galactose 1-phosphate <=> D-Glucose 1-phosphate + UDP-alpha-D-galactose (R00955, EC 2.7.7.12). Catalysed by UDPglucose--hexose-1-phosphate uridylyltransferase: PtrM4_072080 (6349513).

## UDP-Galf biosynthesis, UDP-Glc => UDP-Galf (module M01004, complete in this genome)
Step 1: UDP-glucose <=> UDP-alpha-D-galactose (R00291, EC 5.1.3.2). Catalysed by UDP-glucose 4-epimerase: PtrM4_116730 (6342979), PtrM4_034310 (6347246).
Step 2: UDP-alpha-D-galactose <=> UDP-alpha-D-galactofuranose (R00505, EC 5.4.99.9). Catalysed by UDP-galactopyranose mutase: PtrM4_001340 (6349755).

## Further reactions
* N-Acetyl-alpha-D-galactosamine 1-phosphate <=> UDP-N-acetyl-D-galactosamine. UTP + N-Acetyl-alpha-D-galactosamine 1-phosphate <=> Diphosphate + UDP-N-acetyl-D-galactosamine (R10183, EC 2.7.7.83). Catalysed by UDP-N-acetylglucosamine/UDP-N-acetylgalactosamine diphosphorylase: PtrM4_115440.
* D-Fructose 6-phosphate <=> D-Mannose 6-phosphate. D-Mannose 6-phosphate <=> D-Fructose 6-phosphate (R00772, EC 5.3.1.8). Catalysed by mannose-6-phosphate isomerase: PtrM4_083980 (6348297), PtrM4_101870 (90956530).
* D-Glucosamine 6-phosphate => D-Fructose 6-phosphate. D-Glucosamine 6-phosphate + H2O <=> D-Fructose 6-phosphate + Ammonia (R00765, EC 3.5.99.6). Catalysed by glucosamine-6-phosphate deaminase: PtrM4_151130 (6346437).
* UDP-N-acetyl-alpha-D-glucosamine => Chitin. UDP-N-acetyl-alpha-D-glucosamine + Chitin <=> UDP + Chitin (R02335, EC 2.4.1.16). Catalysed by chitin synthase: PtrM4_018630 (6338927), PtrM4_058500 (6340524), PtrM4_066870 (6341320), PtrM4_120070 (6343248), PtrM4_120090 (6343249), PtrM4_141240 (6345841), PtrM4_120140 (90957118).
* Chitin => N-Acetyl-D-glucosamine. Chitin + H2O <=> N-Acetyl-D-glucosamine + Chitin (R01206, EC 3.2.1.14, 3.2.1.231). Catalysed by chitinase: PtrM4_005750 (6338617), PtrM4_069450 (6341544), PtrM4_118820 (6343146), PtrM4_044380 (6345233), PtrM4_141810 (6345788); exo-chitodextrinase (reducing end): PtrM4_035810 (6347382).
* N-Acetyl-D-glucosamine 6-phosphate => D-Glucosamine 6-phosphate. N-Acetyl-D-glucosamine 6-phosphate + H2O <=> D-Glucosamine 6-phosphate + Acetate (R02059, EC 3.5.1.25). Catalysed by N-acetylglucosamine-6-phosphate deacetylase: PtrM4_107280 (6343977), PtrM4_151180 (6346432).
* D-Glucosamine => D-Glucosamine 6-phosphate. ATP + D-Glucosamine <=> ADP + D-Glucosamine 6-phosphate (R01961, EC 2.7.1.1). Catalysed by hexokinase: PtrM4_110660, PtrM4_047360, PtrM4_151150, PtrM4_001450.
* D-Glucosaminide => D-Glucosamine. D-Glucosamine + D-Glucosaminide <=> D-Glucosaminide + H2O (R01966, EC 3.2.1.165). Catalysed by exo-1,4-beta-D-glucosaminidase: PtrM4_131400 (6349172).
* Chitin => Chitobiose. Chitin + H2O <=> Chitobiose + Chitin (R02334, EC 3.2.1.14). Catalysed by chitinase: PtrM4_005750, PtrM4_069450, PtrM4_118820, PtrM4_044380, PtrM4_141810.
* Chitobiose => N-Acetyl-D-glucosamine. Chitobiose + H2O <=> 2 N-Acetyl-D-glucosamine (R00022, EC 3.2.1.52). Catalysed by beta-N-acetylhexosaminidase: PtrM4_151170 (6346433); hexosaminidase: PtrM4_047320 (6344523), PtrM4_084670 (6348254), PtrM4_001850 (6349797).
* alpha-D-Glucose 6-phosphate <=> beta-D-Fructose 6-phosphate (R02740, EC 5.3.1.9). Catalysed by glucose-6-phosphate isomerase: PtrM4_071620 (6349551).
* alpha-D-Glucose 6-phosphate <=> D-Fructose 6-phosphate (R13199, EC 5.3.1.9). Catalysed by glucose-6-phosphate isomerase: PtrM4_071620.
* 1,4-beta-D-Xylan => D-Xylose. D-Xylose + 1,4-beta-D-Xylan <=> 1,4-beta-D-Xylan + H2O (R01433, EC 3.2.1.37). Catalysed by xylan 1,4-beta-xylosidase: PtrM4_053430 (6345052), PtrM4_140050 (6345946).
* Arabinan => L-Arabinose. Arabinan + H2O <=> Arabinan + L-Arabinose (R01762, EC 3.2.1.55). Catalysed by alpha-L-arabinofuranosidase: PtrM4_118500 (6343119), PtrM4_127330 (6347793); non-reducing end alpha-L-arabinofuranosidase: PtrM4_044590 (6345215).
* D-Fructose => D-Fructose 6-phosphate. ATP + D-Fructose <=> ADP + D-Fructose 6-phosphate (R00760, EC 2.7.1.1). Catalysed by hexokinase: PtrM4_110660, PtrM4_047360, PtrM4_151150, PtrM4_001450.

## Modules complete in this genome
* UDP-Glc biosynthesis, Glc => UDP-Glc (M00549)
* UDP-Gal biosynthesis, Gal => UDP-Gal (M00554)
* UDP-GlcNAc biosynthesis, eukaryotes, Fru-6P => UDP-GlcNAc (M00892)
* UDP-Galf biosynthesis, UDP-Glc => UDP-Galf (M01004)
* GDP-Man biosynthesis, Man => GDP-Man (M01015)
* GDP-Man biosynthesis, Fru-6P => GDP-Man (M01000)
